Trehalose biosynthesis in Nannochloropsis salina CCMP1776

Class: Glycan biosynthesis. Proteins placed by automatic annotation (unreviewed entries).

Member: trehalose-phosphatase (EC 3.1.3.12). Genes: NSK_008521 (A0A4D9CQW7)
  alpha,alpha-trehalose 6-phosphate + H2O = alpha,alpha-trehalose + phosphate [RHEA:23420]
